Organism: Leadbetterella byssophila DSM 17132. Proteins placed by automatic annotation (unreviewed entries).

Member: glycine hydroxymethyltransferase (EC 2.1.2.1). Genes: glyA (Lbys_1737, E4RQ69)
  (6R)-5,10-methylene-5,6,7,8-tetrahydrofolate + glycine + H2O = (6S)-5,6,7,8-tetrahydrofolate + L-serine [RHEA:15481]
Member: methylenetetrahydrofolate reductase (NADH) (EC 1.5.1.54); methylenetetrahydrofolate reductase [NAD(P)H] (EC 1.5.1.20). Genes: Lbys_3037 (E4RTZ1)
  (6S)-5-methyl-5,6,7,8-tetrahydrofolate + NAD(+) = (6R)-5,10-methylene-5,6,7,8-tetrahydrofolate + NADH + H(+) [RHEA:19821]
Member: methylenetetrahydrofolate dehydrogenase (NADP(+)) (EC 1.5.1.5); methenyltetrahydrofolate cyclohydrolase (EC 3.5.4.9). Genes: folD (Lbys_3183, E4RVA6)
  (6R)-5,10-methylene-5,6,7,8-tetrahydrofolate + NADP(+) = (6R)-5,10-methenyltetrahydrofolate + NADPH [RHEA:22812]
  (6R)-5,10-methenyltetrahydrofolate + H2O = (6R)-10-formyltetrahydrofolate + H(+) [RHEA:23700]

Pathway: tetrahydrofolate interconversion (one-carbon metabolism) in Leadbetterella byssophila DSM 17132.
